MapMan bin: Cell cycle organisation > mitosis and meiosis > chromosome segregation > centromere assembly and maintenance > chromosome passenger complex (CPC)
Species: Lupinus albus
Database: MapMan bin assignment (PLAZA 5.0)
Identifier: 13.3.2.2.1
Parent bin: Cell cycle organisation > mitosis and meiosis > chromosome segregation > centromere assembly and maintenance
Child terms with annotated genes: Cell cycle organisation > mitosis and meiosis > chromosome segregation > centromere assembly and maintenance > chromosome passenger complex (CPC) > kinase component beta-AURORA (2); Cell cycle organisation > mitosis and meiosis > chromosome segregation > centromere assembly and maintenance > chromosome passenger complex (CPC) > component INCENP/WYRD (2); Cell cycle organisation > mitosis and meiosis > chromosome segregation > centromere assembly and maintenance > chromosome passenger complex (CPC) > component BORR (2)

Cell cycle organisation > mitosis and meiosis > chromosome segregation > centromere assembly and maintenance > chromosome passenger complex (CPC) > kinase component beta-AURORA (2):
Lalb_Chr12g0208421, Lalb_Chr02g0156251

Cell cycle organisation > mitosis and meiosis > chromosome segregation > centromere assembly and maintenance > chromosome passenger complex (CPC) > component INCENP/WYRD (2):
Lalb_Chr06g0166281 Lalb_Chr21g0309081

Cell cycle organisation > mitosis and meiosis > chromosome segregation > centromere assembly and maintenance > chromosome passenger complex (CPC) > component BORR (2):
- Lalb_Chr12g0203581
- Lalb_Chr11g0075201
